A KEGG organism pathway
Organism: Obesumbacterium proteus (Prokaryotes > Bacteria > Enterobacteria > Obesumbacterium)
The steps and any description are KEGG's general ones. This genome's genes are matched to them by orthology.

[Genes]
ddl (DSM2777_07230): D-alanine--D-alanine ligase [K01921; EC 6.3.2.4]
alr (DSM2777_01365): alanine racemase [K01775; EC 5.1.1.1]
murF (DSM2777_07200): UDP-N-acetylmuramoyl-tripeptide--D-alanyl-D-alanine ligase [K01929; EC 6.3.2.10]
mraY (DSM2777_07205): phospho-N-acetylmuramoyl-pentapeptide-transferase [K01000; EC 2.7.8.13]
murG (DSM2777_07220): UDP-N-acetylglucosamine--N-acetylmuramyl-(pentapeptide) pyrophosphoryl-undecaprenol N-acetylglucosamine transferase [K02563; EC 2.4.1.227]

This pathway is Vancomycin resistance - Obesumbacterium proteus.
KEGG pathway opo01502
Class: Human Diseases > Drug resistance: antimicrobial
